Chromatin organisation > post-translational histone modification > histone deacetylation > HD1 histone deacetylase family > class-I histone deacetylase activities > SNL-HDA19 histone deacetylase complex
Solanum lycopersicum, MapMan bin assignment (PLAZA 5.0)

Identifier: 12.3.2.1.1.2
Parent bin: Chromatin organisation > post-translational histone modification > histone deacetylation > HD1 histone deacetylase family > class-I histone deacetylase activities
Child terms with annotated genes: Chromatin organisation > post-translational histone modification > histone deacetylation > HD1 histone deacetylase family > class-I histone deacetylase activities > SNL-HDA19 histone deacetylase complex > deacetylase component HDA19 (3); Chromatin organisation > post-translational histone modification > histone deacetylation > HD1 histone deacetylase family > class-I histone deacetylase activities > SNL-HDA19 histone deacetylase complex > key scaffold component SNL (3); Chromatin organisation > post-translational histone modification > histone deacetylation > HD1 histone deacetylase family > class-I histone deacetylase activities > SNL-HDA19 histone deacetylase complex > associated component SAP18 (1); Chromatin organisation > post-translational histone modification > histone deacetylation > HD1 histone deacetylase family > class-I histone deacetylase activities > SNL-HDA19 histone deacetylase complex > associated component SAP30 (2); Chromatin organisation > post-translational histone modification > histone deacetylation > HD1 histone deacetylase family > class-I histone deacetylase activities > SNL-HDA19 histone deacetylase complex > associated component HDC1/Rxt3 (1)

Chromatin organisation > post-translational histone modification > histone deacetylation > HD1 histone deacetylase family > class-I histone deacetylase activities > SNL-HDA19 histone deacetylase complex > deacetylase component HDA19 (3):
- HDA1 (histone deacetylase 1)
- HDA3 (histone deacetylase)
- LOC101256864 (histone deacetylase 6-like)

Chromatin organisation > post-translational histone modification > histone deacetylation > HD1 histone deacetylase family > class-I histone deacetylase activities > SNL-HDA19 histone deacetylase complex > key scaffold component SNL (3):
- LOC101253486 (paired amphipathic helix protein Sin3-like 4)
- LOC101264278 (paired amphipathic helix protein Sin3-like 2)
- LOC101261776 (paired amphipathic helix protein Sin3-like 2)

Chromatin organisation > post-translational histone modification > histone deacetylation > HD1 histone deacetylase family > class-I histone deacetylase activities > SNL-HDA19 histone deacetylase complex > associated component SAP18 (1):
LOC101260232

Chromatin organisation > post-translational histone modification > histone deacetylation > HD1 histone deacetylase family > class-I histone deacetylase activities > SNL-HDA19 histone deacetylase complex > associated component SAP30 (2):
- LOC101249354 (uncharacterized LOC101249354)
- LOC101252312 (uncharacterized LOC101252312)

Chromatin organisation > post-translational histone modification > histone deacetylation > HD1 histone deacetylase family > class-I histone deacetylase activities > SNL-HDA19 histone deacetylase complex > associated component HDC1/Rxt3 (1):
- LOC101245846 (uncharacterized LOC101245846)
